One subsystem of Model Exported from COBRA Toolbox (emilpaulitz/PCM), a genome-scale metabolic model of Adiantum capillus-veneris: 4 reactions and 5 genes.

- L-Ornithine + Carbamoyl phosphate <-> Orthophosphate + L-Citrulline in the chloroplast. Carbamoyl-phosphate:L-ornithine carbamoyltransferase (EC 2.1.3.3), encoded by LOC147448668 [GOP47_0010217].
- L-glutamic <-> H2O, water + H+, proton + (S)-1-pyrroline-5-carboxylate in the chloroplast. (spontaneous), no gene assigned.
- H2O, water + L-Arginine <-> L-Ornithine + Urea in the chloroplast. L-arginine amidinohydrolase (EC 3.5.3.1), encoded by At4g08870. Imported from aragem model, gpr from Uniprot
- alpha-Ketoglutarate, 2-Oxoglutarate + L-Ornithine + H+, proton <-> Glutamate + L-glutamic in the chloroplast. L-ornithine:2-oxo-acid aminotransferase (EC 2.6.1.13), encoded by GRMZM2G119583_T02.CDS or GRMZM2G119583_T01.CDS or GRMZM2G005973_T01.CDS. Evidence and GPR from Uniprot or BRENDA

Genes: LOC147448668, At4g08870, GRMZM2G119583_T02.CDS, GRMZM2G119583_T01.CDS, GRMZM2G005973_T01.CDS

Subsystem: MetaCyc:L-citrulline biosynthesis